Lipid metabolism > fatty acid biosynthesis > endoplasmic reticulum-localized fatty acid elongase (FAE) system > fatty acid elongation complex > enoyl-CoA reductase (ECR)
Spirodela polyrhiza, MapMan bin assignment (PLAZA 5.0)

Identifier: 5.1.6.1.3
Parent bin: Lipid metabolism > fatty acid biosynthesis > endoplasmic reticulum-localized fatty acid elongase (FAE) system > fatty acid elongation complex

Genes assigned to this bin (3):
- Spipo0G0125000
- Spipo23G0019500
- Spipo23G0019700
